(R)-mevalonate biosynthesis in Metallosphaera cuprina Ar-4

Class: Metabolic intermediate biosynthesis. Proteins placed by automatic annotation (unreviewed entries).

Sub-pathway: (R)-mevalonate from acetyl-CoA
Step 3 of 3: hydroxymethylglutaryl-CoA reductase (NADPH) (EC 1.1.1.34). Genes: Mcup_0580 (F4G0Z5)
  (R)-mevalonate + 2 NADP(+) + CoA = (3S)-3-hydroxy-3-methylglutaryl-CoA + 2 NADPH + 2 H(+) [RHEA:15989]
